# Cell cycle organisation > DNA replication > maturation > DNA ligase (LIG1)

Organism: Miscanthus sinensis
Source: MapMan bin assignment (PLAZA 5.0)

Genes assigned to this bin (2):
- Misin01G188300
- Misin02G189500

Identifier: 13.2.4.3
Parent bin: Cell cycle organisation > DNA replication > maturation
